MapMan bin: Amino acid metabolism > degradation > branched-chain amino acid > acyl-CoA dehydrogenase oxidation > ETF electron transfer flavoprotein heterodimer
Species: Physcomitrium patens
Database: MapMan bin assignment (PLAZA 5.0)
Identifier: 4.2.7.8.1
Parent bin: Amino acid metabolism > degradation > branched-chain amino acid > acyl-CoA dehydrogenase oxidation
Child terms with annotated genes: Amino acid metabolism > degradation > branched-chain amino acid > acyl-CoA dehydrogenase oxidation > ETF electron transfer flavoprotein heterodimer > subunit alpha (2); Amino acid metabolism > degradation > branched-chain amino acid > acyl-CoA dehydrogenase oxidation > ETF electron transfer flavoprotein heterodimer > subunit beta (1)

Amino acid metabolism > degradation > branched-chain amino acid > acyl-CoA dehydrogenase oxidation > ETF electron transfer flavoprotein heterodimer > subunit alpha (2):
LOC112292646, Pp3c15_18800

Amino acid metabolism > degradation > branched-chain amino acid > acyl-CoA dehydrogenase oxidation > ETF electron transfer flavoprotein heterodimer > subunit beta (1):
LOC112293076
